Organism: Marinobacter manganoxydans MnI7-9. Proteins placed by automatic annotation (unreviewed entries).

Sub-pathway: L-tryptophan from chorismate
Step 1 of 5: anthranilate synthase (EC 4.1.3.27). Genes: trpE (KYE_11706, G6YTZ9)
  chorismate + L-glutamine = anthranilate + pyruvate + L-glutamate + H(+) [RHEA:21732]
Step 2 of 5: anthranilate phosphoribosyltransferase (EC 2.4.2.18). Genes: trpD (KYE_11716, G6YU01)
  N-(5-phospho-beta-D-ribosyl)anthranilate + diphosphate = 5-phospho-alpha-D-ribose 1-diphosphate + anthranilate [RHEA:11768]
Step 3 of 5: phosphoribosylanthranilate isomerase (EC 5.3.1.24). Genes: trpF (KYE_07048, G6YRB9)
  N-(5-phospho-beta-D-ribosyl)anthranilate = 1-(2-carboxyphenylamino)-1-deoxy-D-ribulose 5-phosphate [RHEA:21540]
Step 4 of 5: indole-3-glycerol-phosphate synthase (EC 4.1.1.48). Genes: trpC (KYE_11721, G6YU02)
  1-(2-carboxyphenylamino)-1-deoxy-D-ribulose 5-phosphate + H(+) = (1S,2R)-1-C-(indol-3-yl)glycerol 3-phosphate + CO2 + H2O [RHEA:23476]
Step 5 of 5: tryptophan synthase (EC 4.2.1.20). Genes: trpA (KYE_07038, G6YRB7), trpB (KYE_07043, G6YRB8), trpB (KYE_16213, G6YWI3)
  (1S,2R)-1-C-(indol-3-yl)glycerol 3-phosphate + L-serine = D-glyceraldehyde 3-phosphate + L-tryptophan + H2O [RHEA:10532]

Pathway: L-tryptophan biosynthesis (amino-acid biosynthesis) in Marinobacter manganoxydans MnI7-9.
